L-serine biosynthesis in Granulicella pectinivorans

Class: Amino-acid biosynthesis. Proteins placed by automatic annotation (unreviewed entries).

Sub-pathway: L-serine from 3-phospho-D-glycerate
Step 1 of 3: phosphoglycerate dehydrogenase (EC 1.1.1.95); 2-oxoglutarate reductase (EC 1.1.1.399). Genes: SAMN05421771_0900 (A0A1I6LLM7)
  (2R)-3-phosphoglycerate + NAD(+) = 3-phosphooxypyruvate + NADH + H(+) [RHEA:12641]
  (R)-2-hydroxyglutarate + NAD(+) = 2-oxoglutarate + NADH + H(+) [RHEA:49612]
Step 2 of 3: phosphoserine transaminase (EC 2.6.1.52). Genes: SAMN05421771_2380 (A0A1I6MDA0)
  O-phospho-L-serine + 2-oxoglutarate = 3-phosphooxypyruvate + L-glutamate [RHEA:14329]
